Organism: Hydrogenibacillus N12, genome GCF_019645935.1 (Bacilli); 9 of 18 orthologous groups of one pathway present.

- GlpA, Glycerol-3-phosphate dehydrogenase (COG0578; EC 1.1.5.3): K2M58_RS03915 (WP_220678370.1, 647 aa)
- GpsA, Glycerol-3-phosphate dehydrogenase (COG0240; EC 1.1.1.94): K2M58_RS08440 (WP_220678859.1, 369 aa)
- DAK1, Dihydroxyacetone kinase (COG2376; EC 2.7.1.29;EC 2.7.1.121): K2M58_RS03975 (WP_220678379.1, 335 aa), K2M58_RS03980 (WP_252393524.1, 229 aa)
- Dxr, 1-deoxy-D-xylulose 5-phosphate reductoisomerase (COG0743; EC 1.1.1.267): K2M58_RS03010 (WP_252393516.1, 422 aa)
- IspA, Geranylgeranyl pyrophosphate synthase (COG0142; EC 2.5.1.10): K2M58_RS06640 (WP_220676908.1, 313 aa), K2M58_RS08375 (WP_220677190.1, 326 aa)
- IspD, 2-C-methyl-D-erythritol 4-phosphate cytidylyltransferase (COG1211; EC 2.7.7.60): K2M58_RS00500 (WP_220677870.1, 233 aa)
- IspE, 4-diphosphocytidyl-2-C-methyl-D-erythritol 2-phosphate synthase (COG1947; EC 2.7.1.148): K2M58_RS00245 (WP_220677836.1, 299 aa)
- IspF, 2-C-methyl-D-erythritol 2,4-cyclodiphosphate synthase (COG0245; EC 4.6.1.12): K2M58_RS00505 (WP_289628273.1, 173 aa)
- IspH, 4-Hydroxy-3-methylbut-2-enyl diphosphate reductase IspH (COG0761; EC 1.17.7.4): K2M58_RS03825 (WP_220678355.1, 320 aa)
Not found in this genome: GldA (COG0371), PksG (COG3425), HMG1 (COG1257), ERG12 (COG1577), ERG8 (COG3890), MVD1 (COG3407), Idi (COG1443), LldD (COG1304), IspG (COG0821)

Pathway or system: Isoprenoid biosynthesis.
